Riboflavin biosynthesis in Mycobacterium bohemicum

Class: Cofactor biosynthesis. Proteins placed by automatic annotation (unreviewed entries).

Sub-pathway: 2-hydroxy-3-oxobutyl phosphate from D-ribulose 5-phosphate
Step 1 of 1: 3,4-dihydroxy-2-butanone-4-phosphate synthase (EC 4.1.99.12); GTP cyclohydrolase II (EC 3.5.4.25). Genes: ribBA (AWB93_06635, A0A1X1R9X6)
  D-ribulose 5-phosphate = (2S)-2-hydroxy-3-oxobutyl phosphate + formate + H(+) [RHEA:18457]
  GTP + 4 H2O = 2,5-diamino-6-hydroxy-4-(5-phosphoribosylamino)-pyrimidine + formate + 2 phosphate + 3 H(+) [RHEA:23704]

Sub-pathway: 5-amino-6-(D-ribitylamino)uracil from GTP
Step 2 of 4: diaminohydroxyphosphoribosylaminopyrimidine deaminase (EC 3.5.4.26); 5-amino-6-(5-phosphoribosylamino)uracil reductase (EC 1.1.1.193). Genes: AWB93_06605 (A0A1X1RA14)
  2,5-diamino-6-hydroxy-4-(5-phosphoribosylamino)-pyrimidine + H2O + H(+) = 5-amino-6-(5-phospho-D-ribosylamino)uracil + NH4(+) [RHEA:21868]
  5-amino-6-(5-phospho-D-ribitylamino)uracil + NADP(+) = 5-amino-6-(5-phospho-D-ribosylamino)uracil + NADPH + H(+) [RHEA:17845]

Sub-pathway: riboflavin from 2-hydroxy-3-oxobutyl phosphate and 5-amino-6-(D-ribitylamino)uracil
Step 1 of 2: 6,7-dimethyl-8-ribityllumazine synthase (EC 2.5.1.78). Genes: ribH (AWB93_06640, A0A1X1R9N1)
  (2S)-2-hydroxy-3-oxobutyl phosphate + 5-amino-6-(D-ribitylamino)uracil = 6,7-dimethyl-8-(1-D-ribityl)lumazine + phosphate + 2 H2O + H(+) [RHEA:26152]
